UDP-N-acetyl-alpha-D-glucosamine biosynthesis in Stenotrophobium rhamnosiphilum

Class: Nucleotide-sugar biosynthesis. Proteins placed by automatic annotation (unreviewed entries).

Sub-pathway: UDP-N-acetyl-alpha-D-glucosamine from N-acetyl-alpha-D-glucosamine 1-phosphate
Step 1 of 1: UDP-N-acetylglucosamine diphosphorylase (EC 2.7.7.23); glucosamine-1-phosphate N-acetyltransferase (EC 2.3.1.157). Genes: glmU (CJD38_09995, A0A2T5MGE8)
  N-acetyl-alpha-D-glucosamine 1-phosphate + UTP + H(+) = UDP-N-acetyl-alpha-D-glucosamine + diphosphate [RHEA:13509]
  alpha-D-glucosamine 1-phosphate + acetyl-CoA = N-acetyl-alpha-D-glucosamine 1-phosphate + CoA + H(+) [RHEA:13725]
